Organism: Schrenkiella parvula
Source: MapMan bin assignment (PLAZA 5.0)

Genes assigned to this bin (10):
Sp2g08870, Sp2g27810, Sp3g09190, Sp4g04890, Sp6g26800, Sp6g33540, Sp6g37660, Sp7g17480, Sp7g30200, Sp7g36530

MapMan bin: Cell wall organisation > cellulose > cellulose synthase complex (CSC) > CSC components > cellulose synthase (CesA)
Identifier: 21.1.1.1.1
Parent bin: Cell wall organisation > cellulose > cellulose synthase complex (CSC) > CSC components
